A KEGG organism pathway
Organism: Mucilaginibacter daejeonensis (Prokaryotes > Bacteria > Bacteroidota > Mucilaginibacter)
Genes are placed on KEGG's reference pathway by orthology. The organism may not use every step.

Reactions:
- Catechol => 2-Hydroxymuconate semialdehyde. Catechol + Oxygen <=> 2-Hydroxymuconate semialdehyde (R00816, EC 1.13.11.2). Catalysed by catechol 2,3-dioxygenase: LLH06_07015.
- 3-Sulfocatechol => 2-Hydroxymuconate. 3-Sulfocatechol + Oxygen + H2O <=> 2-Hydroxymuconate + Sulfite (R07795, EC 1.13.11.2). Catalysed by catechol 2,3-dioxygenase: LLH06_07015.

Name of this pathway: Benzoate degradation - Mucilaginibacter daejeonensis
KEGG pathway mdj00362
Class: Metabolism > Xenobiotics biodegradation and metabolism
